L-histidine biosynthesis in Antarcticibacterium flavum

Class: Amino-acid biosynthesis. Proteins placed by automatic annotation (unreviewed entries).

Sub-pathway: L-histidine from 5-phospho-alpha-D-ribose 1-diphosphate
Step 1 of 9: ATP phosphoribosyltransferase (EC 2.4.2.17). Genes: hisG (FHG64_01760, A0A5B7WYC9)
  1-(5-phospho-beta-D-ribosyl)-ATP + diphosphate = 5-phospho-alpha-D-ribose 1-diphosphate + ATP [RHEA:18473]
Step 3 of 9: phosphoribosyl-AMP cyclohydrolase (EC 3.5.4.19); phosphoribosyl-ATP diphosphatase (EC 3.6.1.31). Genes: hisI (FHG64_01725, A0A5B7X9L2)
  1-(5-phospho-beta-D-ribosyl)-5'-AMP + H2O = 1-(5-phospho-beta-D-ribosyl)-5-[(5-phospho-beta-D-ribosylamino)methylideneamino]imidazole-4-carboxamide [RHEA:20049]
  1-(5-phospho-beta-D-ribosyl)-ATP + H2O = 1-(5-phospho-beta-D-ribosyl)-5'-AMP + diphosphate + H(+) [RHEA:22828]
Step 4 of 9: 1-(5-phosphoribosyl)-5-[(5-phosphoribosylamino)methylideneamino]imidazole-4-carboxamide isomerase (EC 5.3.1.16). Genes: hisA (FHG64_01735, A0A5B7WYM1)
  1-(5-phospho-beta-D-ribosyl)-5-[(5-phospho-beta-D-ribosylamino)methylideneamino]imidazole-4-carboxamide = 5-[(5-phospho-1-deoxy-D-ribulos-1-ylimino)methylamino]-1-(5-phospho-beta-D-ribosyl)imidazole-4-carboxamide [RHEA:15469]
Step 5 of 9: imidazole glycerol-phosphate synthase (EC 4.3.2.10). Genes: hisF (FHG64_01730, A0A5B7X0N3)
  5-[(5-phospho-1-deoxy-D-ribulos-1-ylimino)methylamino]-1-(5-phospho-beta-D-ribosyl)imidazole-4-carboxamide + L-glutamine = D-erythro-1-(imidazol-4-yl)glycerol 3-phosphate + 5-amino-1-(5-phospho-beta-D-ribosyl)imidazole-4-carboxamide + L-glutamate + H(+) [RHEA:24793]
Step 5 of 9: imidazole glycerol-phosphate synthase (EC 4.3.2.10); glutaminase (EC 3.5.1.2). Genes: hisH (FHG64_01740, A0A5B7WYS8)
  5-[(5-phospho-1-deoxy-D-ribulos-1-ylimino)methylamino]-1-(5-phospho-beta-D-ribosyl)imidazole-4-carboxamide + L-glutamine = D-erythro-1-(imidazol-4-yl)glycerol 3-phosphate + 5-amino-1-(5-phospho-beta-D-ribosyl)imidazole-4-carboxamide + L-glutamate + H(+) [RHEA:24793]
  L-glutamine + H2O = L-glutamate + NH4(+) [RHEA:15889]
Step 6 of 9: imidazoleglycerol-phosphate dehydratase (EC 4.2.1.19); histidinol-phosphatase (EC 3.1.3.15). Genes: hisB (FHG64_01745, A0A5B7X0T2)
  D-erythro-1-(imidazol-4-yl)glycerol 3-phosphate = 3-(imidazol-4-yl)-2-oxopropyl phosphate + H2O [RHEA:11040]
  L-histidinol phosphate + H2O = L-histidinol + phosphate [RHEA:14465]
Step 7 of 9: histidinol-phosphate transaminase (EC 2.6.1.9). Genes: hisC (FHG64_01750, A0A5B7X0L4)
  L-histidinol phosphate + 2-oxoglutarate = 3-(imidazol-4-yl)-2-oxopropyl phosphate + L-glutamate [RHEA:23744]
Step 9 of 9: histidinol dehydrogenase (EC 1.1.1.23). Genes: hisD (FHG64_01755, A0A5B7X0U8)
  L-histidinol + 2 NAD(+) + H2O = L-histidine + 2 NADH + 3 H(+) [RHEA:20641]
